Cardiomyocyte signaling converging on titin
Canis familiaris pathway, WikiPathways WP5344
This pathway was inferred from Homo sapiens pathway WP5344.gpml (WP5344_r140060) with a 84.0% conversion rate.
Classified as: cardiac muscle cell; signaling pathway; Ras superfamily mediated signaling pathway

Involvement of titin in cardiomyocyte signaling pathways and its effect on protein quality control pathways as well as hypertrophic signaling within a cardiomyocyte.

Steps of the pathway:
- NO stimulates GUCY1B1 (dashed line)
- GPCR:PLCZ1 complex stimulates RAS
- GPCR:PLCZ1 complex -> Ca²⁺
- Ca²⁺ stimulates CAMK2A
- Ca²⁺ stimulates PRKCA
- CAMK2A stimulates TTN {P}
- PRKCA stimulates TTN {P}
- GTP(4 - ) => 3',5'-cyclic GMP (catalysed by GUCY1B1)
- GTP(4 - ) => 3',5'-cyclic GMP (catalysed by GUCD1)
- 3',5'-cyclic GMP stimulates PRKG2
- PRKG2 stimulates TTN {P}
- ATP => 3',5'-cyclic AMP (catalysed by Adenylyl cyclase)
- 3',5'-cyclic AMP stimulates (PRKAR1A, PRKACB, PRKACA, PRKACG)
- (PRKAR1A, PRKACB, PRKACA, PRKACG) stimulates TTN {P}
- MAPK1 stimulates TTN {P}
- CSRP3 binds TCAP
- CSRP3 -> [Hypertrophic signaling] (dashed line)
- TCAP binds TTN
- TTN binds FHL2
- FHL2 -> [Hypertrophic signaling] (dashed line)
- MDM2 binds TCAP
- MDM2 -> [Protein quality control] (dashed line)
- ANKRD39:ANKRD1:MYPN:ANKRD2 complex binds TTN {P}
- ANKRD39 -> [Hypertrophic signaling] (dashed line)
- ANKRD2 -> [Hypertrophic signaling] (dashed line)
- (FHL1, FHL2) binds TTN {P}
- (FHL1, FHL2) -> [Hypertrophic signaling] (dashed line)
- Capn1 binds TTN
- Capn1 -> [Protein quality control] (dashed line)
- CRYAB binds TTN {P}
- CRYAB -> [Protein quality control] (dashed line)
- ANKRD1 -> [Hypertrophic signaling] (dashed line)
- NBR1 binds TTN
- SRF:TRIM55:TRIM63 complex modifies TTN
- TRIM63 -> [Protein quality control] (dashed line)
- TRIM63 -> [Hypertrophic signaling] (dashed line)
- TRIM55 -> [Protein quality control] (dashed line)
- TRIM55 -> [Hypertrophic signaling] (dashed line)

Gene products (33): TTN, NPR1, PRKAR1A, ANKRD39, GUCD1, FHL1, SRF, ANKRD1, GUCY1B1, TCAP, PRKACB, MAPK1, PRKACA, MYPN, PRKCA, CSRP3, CAMK2A, ANKRD2, PRKG2, TRIM55, NBR1, CAPN1, CRYAB, NUP62, TRIM63, FHL2, MDM2, MAP2K1, MAP2K2, RAF1, PLCZ1, ADRB2, ADRB1

Small molecules: Ca²⁺, GTP(4 - ), NO, 3',5'-cyclic GMP, 3',5'-cyclic AMP, ATP

Linked pathways: Hypertrophic signaling; Protein quality control
Diagram labels: M-band; Titin domains
Literature for components:
- CAMK2A: PMID 24625729
- MAP2K1: PMID 24625729
References:
- Linke, WA et al. (2011) The giant protein titin: a regulatory node that integrates myocyte signaling pathways. J Biol Chem. PMID 21257761
- Linke WA et al. (2014) Gigantic business: titin properties and function through thick and thin. Circ Res. PMID 24625729